Sec pathway in Parasphaerochaeta coccoides DSM 17374

Genome GCF_000208385.1 (Spirochaetota); 7 of 9 orthologous groups present.

- SecA, Preprotein translocase subunit SecA (COG0653): SPICO_RS03250 (WP_013739263.1, 922 aa)
- SecE, Preprotein translocase subunit SecE (COG0690): SPICO_RS08800 (WP_013740319.1, 59 aa)
- SecG, Protein translocase subunit SecG (COG1314): SPICO_RS02395 (WP_013739098.1, 117 aa)
- SecY, Preprotein translocase subunit SecY (COG0201): SPICO_RS08645 (WP_013740287.1, 439 aa)
- Srp, Signal recognition particle GTPase Srp/Ffh (COG0541): SPICO_RS02570 (WP_013739133.1, 444 aa)
- FtsY, Signal recognition particle GTPase FtsY (COG0552): SPICO_RS02725 (WP_013739163.1, 288 aa)
- YidC, Membrane protein insertase Oxa1/YidC/SpoIIIJ (COG0706): SPICO_RS00035 (WP_013738645.1, 604 aa)
Not found in this genome: SecB (COG1952), Oxa1 (COG1422)
